Pyrimidine biosynthesis in Haloarcula marismortui ATCC 43049

Genome GCF_000011085.1 (Euryarchaeota); 9 of 10 orthologous groups present.

- PyrB, Asparta (COG0540; Hte carbamoyltransferase, catalytic subunit): RR_RS09435 (WP_004960692.1, 304 aa)
- AllB, Dihydroorotase (COG0044; EC 3.5.2.3): RR_RS03425 (WP_011222670.1, 447 aa), RR_RS13925 (WP_007189334.1, 443 aa)
- PyrD, Dihydroorotate dehydrogenase (COG0167; EC 1.3.5.2): RR_RS17185 (WP_011224542.1, 350 aa)
- PyrE, Orotate phosphoribosyltransferase (COG0461; EC 2.4.2.10): RR_RS15290 (WP_011224275.1, 183 aa)
- PyrF, Orotidine-5'-phosphate decarboxylase (COG0284; EC 4.1.1.23): RR_RS10740 (WP_004957213.1, 277 aa)
- Adk, Adenylate kinase (COG0563; EC 2.7.4.3): RR_RS18875 (WP_011224746.1, 216 aa)
- PyrH, Uridylate kinase (COG0528; EC 2.7.4.22): RR_RS18095 (WP_011224653.1, 228 aa)
- Ndk, Nucleoside diphosphate kinase (COG0105; EC 2.7.4.6): RR_RS04500 (WP_011222824.1, 154 aa)
- PyrG, CTP synthase (UTP-ammonia lyase) (COG0504; EC 6.3.4.2): RR_RS19420 (WP_004963688.1, 553 aa)
Not found in this genome: PyrC (COG0418)
